Complex: Predicted complex CREM-CTAGE1-CTAGE6-CTAGE8 and others
Organism: Homo sapiens
Complex Portal accession: CPX-19546

Components:
CTAGE8 (cTAGE family member 8, UniProt P0CG41)
CREM (cAMP-responsive element modulator, UniProt Q03060)
CTAGE6 (cTAGE family member 6, UniProt Q86UF2)
MIA2 (Melanoma inhibitory activity protein 2, UniProt Q96PC5)
CTAGE1 (cTAGE family member 2, UniProt Q96RT6)

hu.MAP: huMAP3_12117.1
Evidence: machine learning method evidence used in automatic assertion (ECO:0008004)